# Photosynthesis > photophosphorylation > photosystem II > assembly > chaperone-like assembly factor (SCO2/CYO1)

Organism: Avicennia marina
Source: MapMan bin assignment (PLAZA 5.0)

Genes assigned to this bin (2):
- MSTRG.27723
- MSTRG.20154

Identifier: 1.1.1.3.16
Parent bin: Photosynthesis > photophosphorylation > photosystem II > assembly
